A KEGG organism pathway
Organism: Kitasatospora albolonga (Prokaryotes > Bacteria > Actinomycetota > Kitasatospora)
Genes are placed on KEGG's reference pathway by orthology. The organism may not use every step.

[Reaction sequence 1]
1) Nitrate <=> Nitrite. Nitrite + Acceptor + H2O <=> Nitrate + Reduced acceptor (R00798, EC 1.7.99.-). Catalysed by assimilatory nitrate reductase electron transfer subunit: B7C62_09115; assimilatory nitrate reductase catalytic subunit: B7C62_09065, B7C62_13225.
2) Nitrite => Ammonia. Ammonia + 3 NAD+ + 2 H2O <=> Nitrite + 3 NADH + 3 H+ (R00787, EC 1.7.1.15). Catalysed by nitrite reductase (NADH) large subunit: B7C62_09120; nitrite reductase (NADH) small subunit: B7C62_09125.

[Further reactions]
Ammonia => L-Glutamine. ATP + L-Glutamate + Ammonia <=> ADP + Orthophosphate + L-Glutamine (R00253, EC 6.3.1.2). Catalysed by glutamine synthetase: B7C62_02065, B7C62_07740, B7C62_07800, B7C62_08005.
L-Glutamate <=> Ammonia. L-Glutamate + NAD+ + H2O <=> 2-Oxoglutarate + Ammonia + NADH + H+ (R00243, EC 1.4.1.2, 1.4.1.3). Catalysed by glutamate dehydrogenase (NAD(P)+): B7C62_16045; glutamate dehydrogenase: B7C62_11810.
L-Glutamate <=> Ammonia. L-Glutamate + NADP+ + H2O <=> 2-Oxoglutarate + Ammonia + NADPH + H+ (R00248, EC 1.4.1.13, 1.4.1.3, 1.4.1.4). Catalysed by glutamate dehydrogenase (NAD(P)+): B7C62_16045; glutamate dehydrogenase (NADP+): B7C62_23360; glutamate synthase (NADPH) large chain: B7C62_06900; glutamate synthase (NADPH) small chain: gltD (B7C62_06895).
L-Glutamine => L-Glutamate. 2 L-Glutamate + NADP+ <=> L-Glutamine + 2-Oxoglutarate + NADPH + H+ (R00114, EC 1.4.1.13). Catalysed by glutamate synthase (NADPH) large chain: B7C62_06900; glutamate synthase (NADPH) small chain: gltD.
CO2 => HCO3-. HCO3- + H+ <=> CO2 + H2O (R10092, EC 4.2.1.1). Catalysed by carbonic anhydrase: B7C62_07245, B7C62_32600.
2-Nitropropane => Nitrite. Ethylnitronate + Oxygen + Reduced FMN <=> Acetaldehyde + Nitrite + FMN + H2O (R00025, EC 1.13.12.16). Catalysed by nitronate monooxygenase: B7C62_09390, B7C62_13685.

[Other genes on the map]
B7C62_08910: MFS transporter [K02575]
B7C62_11560: MFS transporter [K02575]

[Compounds on the reference map, across all species]
Oxygen; CO2; Ammonia; L-Glutamate; Formate; L-Glutamine; Nitrite; Carbamoyl phosphate; Hydroxylamine; Nitrate; HCO3-; Formamide; Nitric oxide; Nitrogen; Nitrile; Nitrous oxide; Cyanate; Carbamate; Hydrazine; Nitroalkane

Name of this pathway: Nitrogen metabolism - Kitasatospora albolonga
KEGG pathway kab00910
Class: Metabolism > Energy metabolism

The biological process of the nitrogen cycle is a complex interplay among many microorganisms catalyzing different reactions, where nitrogen is found in various oxidation states ranging from +5 in nitrate to -3 in ammonia. The core nitrogen cycle involves four reduction pathways and two oxidation pathways. Nitrogen fixation is the process of reducing atmospheric molecular nitrogen to ammonia, a biologically useful reduced form incorporated into amino acids and other vital compounds. The ability of fixing atmospheric nitrogen by the nitrogenase enzyme complex is present in restricted prokaryotes (diazotrophs). The other reduction pathways are assimilatory nitrate reduction and dissimilatory nitrate reduction both for conversion to ammonia, and denitrification. Denitrification is a respiration in which nitrate or nitrite is reduced as a terminal electron acceptor under low oxygen or anoxic conditions, producing gaseous nitrogen compounds (N2, NO and N2O) to the atmosphere. The two oxidation pathways are nitrification and anaerobic ammonium oxidation (anammox). Nitrification is the oxidation of ammonia (NH3) with oxygen into nitrite followed by the oxidation of nitrite into nitrate. The first step is performed by ammonia-oxidizing microorganisms (e.g., Nitrosomonas and Nitrosococcus) and the second step by nitrite-oxidizing microorganisms (e.g., Nitrobacter). Anammox is a biochemical process of oxidizing ammonium (NH4+) into dinitrogen gas (N2) using nitrite as an electron acceptor. It occurs in the anammoxosome, a membrane bound compartment inside the cytoplasm, of anammox bacteria (e.g., Planctomycetes).

[Related pathways]
Arginine biosynthesis; Alanine, aspartate and glutamate metabolism; Cyanoamino acid metabolism; Glyoxylate and dicarboxylate metabolism; Methane metabolism; Other carbon fixation pathways
